Beta-ketoadipate pathway in Streptomyces mutabilis

Class: Aromatic compound metabolism. Proteins placed by automatic annotation (unreviewed entries).

Sub-pathway: 5-oxo-4,5-dihydro-2-furylacetate from catechol
Step 3 of 3: muconolactone Delta-isomerase (EC 5.3.3.4). Genes: FM21_18460 (A0A086MVD7)
  (S)-muconolactone = (4,5-dihydro-5-oxofuran-2-yl)-acetate [RHEA:12348]
